AALP_AA1G291200 targets
Arabis alpina, PlantRegMap

Method: promoter motif matches that lie in conserved elements or pass the FunTFBS conservation filter

Targets with a functional binding site (FunTFBS) (6):
AALP_AA3G223500, AALP_AA4G064800, AALP_AA4G218400, AALP_AA8G436100, AALP_AA8G498500, AALP_AAs62283U000100

Targets with a motif in a conserved element (97):
AALP_AA1G007200, AALP_AA1G057900, AALP_AA1G058000, AALP_AA1G065900, AALP_AA1G080200, AALP_AA1G115100, AALP_AA1G145700, AALP_AA1G150300, AALP_AA1G162200, AALP_AA1G163900, AALP_AA1G174400, AALP_AA1G188600, AALP_AA1G218800, AALP_AA1G219500, AALP_AA1G250700, AALP_AA1G304600, AALP_AA1G321100, AALP_AA1G343100, AALP_AA2G022000, AALP_AA2G104300, AALP_AA2G121700, AALP_AA2G168300, AALP_AA2G238800, AALP_AA3G014700, AALP_AA3G054400,
AALP_AA3G054500, AALP_AA3G063400, AALP_AA3G089700, AALP_AA3G120400, AALP_AA3G123300, AALP_AA3G129200, AALP_AA3G212500, AALP_AA3G235900, AALP_AA3G247200, AALP_AA3G250800, AALP_AA3G332800, AALP_AA3G346100, AALP_AA3G346200, AALP_AA3G362700, AALP_AA4G017900, AALP_AA4G053300, AALP_AA4G071400, AALP_AA4G169000, AALP_AA5G026700, AALP_AA5G072400, AALP_AA5G130000, AALP_AA5G140600, AALP_AA5G190000, AALP_AA5G195200, AALP_AA5G195300,
AALP_AA5G226700, AALP_AA6G023500, AALP_AA6G055500, AALP_AA6G092000, AALP_AA6G154800, AALP_AA6G261100, AALP_AA6G280400, AALP_AA6G343900, AALP_AA6G356300, AALP_AA6G360300, AALP_AA7G020500, AALP_AA7G078300, AALP_AA7G100900, AALP_AA7G119800, AALP_AA7G157000, AALP_AA7G177300, AALP_AA7G181700, AALP_AA7G222300, AALP_AA7G261500, AALP_AA7G261600, AALP_AA7G271200, AALP_AA8G011600, AALP_AA8G016700, AALP_AA8G055100, AALP_AA8G056500,
AALP_AA8G070000, AALP_AA8G071100, AALP_AA8G071200, AALP_AA8G082200, AALP_AA8G102900, AALP_AA8G140000, AALP_AA8G228400, AALP_AA8G230400, AALP_AA8G250800, AALP_AA8G250900, AALP_AA8G287200, AALP_AA8G298900, AALP_AA8G311800, AALP_AA8G404900, AALP_AA8G434200, AALP_AA8G446500, AALP_AA8G483400, AALP_AAs43016U000300, AALP_AAs47561U000300, AALP_AAs52369U000200, AALP_AAs61459U000300, AALP_AAs74839U000700
